Glycosaminoglycan degradation - Platalea leucorodia (Eurasian spoonbill)
KEGG pathway plec00531
Organism: Platalea leucorodia (Eurasian spoonbill) (Eukaryotes > Animals > Birds > Pelecaniformes)
The steps and any description are KEGG's general ones. This genome's genes are matched to them by orthology.
Only part of this genome's gene assignments is listed here.
Class: Metabolism > Glycan biosynthesis and metabolism

Reactions
(GlcA)2 (GlcN)1 (GlcNAc)1 (LIdoA)1 (S)3 => (GlcA)2 (GlcN)1 (GlcNAc)1 (S)3. G13035 + H2O <=> G13036 + L-Iduronic acid (R07813, EC 3.2.1.76). Catalysed by L-iduronidase: IDUA (309602710).
(GlcA)2 (GlcN)1 (GlcNAc)1 (S)2 => (GlcA)2 (GlcNAc)2 (S)2. Acetyl-CoA + G13037 <=> CoA + G13038 (R07815, EC 2.3.1.78). Catalysed by heparan-alpha-glucosaminide N-acetyltransferase: HGSNAT (309591923).
(GalNAc)2 (GlcA)1 (LIdoA)1 (S)2 => (GalNAc)2 (GlcA)1 (S)2. G13042 + H2O <=> G12336 + L-Iduronic acid (R07822, EC 3.2.1.76). Catalysed by L-iduronidase: IDUA.
